One subsystem of EMBL GEMs Fictibacillus phosphorivorans G25 29, a genome-scale metabolic model of Fictibacillus phosphorivorans G25 29: 7 reactions and 9 genes.
The model file names no subsystems; reactions are grouped by the subsystem or pathway that their identifiers have in BiGG, VMH, KEGG or MetaCyc, so a group may be only a fragment of its pathway.

- H2O + 2-Methylprop-2-enoyl-CoA → (S)-3-Hydroxyisobutyryl-CoA in the cytosol. 3-hydroxyacyl-CoA dehydratase (3-hydroxyisobutyryl-CoA) (mitochondria) (EC 4.2.1.17), no gene assigned.
- H2O + Trans-2-Methylbut-2-enoyl-CoA ⇌ (S)-3-Hydroxy-2-methylbutyryl-CoA in the cytosol. 2 Methylprop 2 enoyl CoA  2 Methylbut 2 enoyl CoA (EC 4.2.1.17), encoded by WP_066391454.1 or WP_066400240.1.
- NAD+ + (S)-3-Hydroxy-2-methylbutyryl-CoA ⇌ H+ + NADH + 2-Methyl-3-acetoacetyl-CoA in the cytosol. 3 hydroxyacyl CoA dehydrogenase  2 Methylacetoacetyl CoA (EC 1.1.1.35), encoded by WP_066397394.1.
- CoA + 2-Methyl-3-acetoacetyl-CoA → Acetyl-CoA + Propanoyl-CoA in the cytosol. 2-Methylacetyl-CoA thiolase (EC 2.3.1.9), encoded by WP_066395902.1 or WP_066397392.1.
- 4-Methyl-2-oxopentanoate + CoA + NAD+ → CO2 + NADH + Isovaleryl-CoA in the cytosol. 2-oxoisovalerate dehydrogenase (acylating; 4-methyl-2-oxopentaoate) (EC 1.2.1.25), encoded by WP_066395976.1 and WP_066395978.1 and WP_066395980.1 and WP_066395989.1.
- 3-Methyl-2-oxobutanoate + CoA + NAD+ → CO2 + NADH + Isobutyryl-CoA in the cytosol. 2-oxoisovalerate dehydrogenase (acylating; 3-methyl-2-oxobutanoate) (EC 1.2.1.25), encoded by WP_066395976.1 and WP_066395978.1 and WP_066395980.1 and WP_066395989.1.
- (S)-3-Methyl-2-oxopentanoate + CoA + NAD+ → CO2 + NADH + 2-Methylbutanoyl-CoA in the cytosol. 2-oxoisovalerate dehydrogenase (acylating; 3-methyl-2-oxopentanoate) (EC 1.2.1.25), encoded by WP_066395976.1 and WP_066395978.1 and WP_066395980.1 and WP_066395989.1.

Subsystem: Valine, leucine and isoleucine degradation